Aromatic Acid Breakdown in Arthrobacter subterraneus NP 1H
Subsystem of EMBL GEMs Arthrobacter subterraneus NP 1H, a genome-scale metabolic model of Arthrobacter subterraneus NP 1H. It holds 3 reactions and 2 genes.
The model file names no subsystems; reactions are grouped by the subsystem or pathway that their identifiers have in BiGG, VMH, KEGG or MetaCyc, so a group may be only a fragment of its pathway.

1. HPA permease
   H+ [periplasm] + 3 Hydroxyphenylacetic acid [periplasm] => H+ [cytosol] + 3 Hydroxyphenylacetic acid [cytosol]
   Genes: WP_090584688.1

2. HPA monooxygenase, EC 1.14.14.9
   H+ + Nicotinamide adenine dinucleotide - reduced + O2 + 3 Hydroxyphenylacetic acid => H2O + Nicotinamide adenine dinucleotide + 3-4-Dihydroxyphenylacetate  (cytosol)

3. Phenylacetic acid transport via outer membrane porin
   Phenylacetic acid [extracellular space] <=> Phenylacetic acid [periplasm]
   Genes: WP_090587301.1